Hopanoid biosynthesis in Methylacidimicrobium cyclopophantes

Class: Secondary metabolite biosynthesis. Proteins placed by automatic annotation (unreviewed entries).

Other members. Genes: shc (MAMC_02218, A0A5E6MGT8)
